Arginine and proline metabolism in unclassified Muribaculaceae (metagenomic species pangenome msp_1178)
Subsystem of Gut microbiome atlas model msp_1178, a genome-scale metabolic model of unclassified Muribaculaceae (metagenomic species pangenome msp_1178). It holds 5 reactions.
The model file names no subsystems; reactions are grouped by the subsystem or pathway that their identifiers have in BiGG, VMH, KEGG or MetaCyc, so a group may be only a fragment of its pathway.

1. L-Arginine carboxy-lyase, EC 4.1.1.19
   L-Arginine + H+ -> CO2 + Agmatine  (cytosol)

2. Agmatine iminohydrolase, EC 3.5.3.12
   H2O + Agmatine -> NH3 + N-Carbamoylputrescine  (cytosol)

3. N-Carbamoylputrescine amidohydrolase, EC 3.5.1.53
   H2O + 2 H+ + N-Carbamoylputrescine -> CO2 + NH3 + Putrescine  (cytosol)

4. Acetyl-CoA:alkane-alpha,omega-diamine N-acetyltransferase, EC 2.3.1.57
   Acetyl-CoA + Putrescine -> CoA + H+ + N-Acetylputrescine  (cytosol)

5. putrescine:2-oxoglutarate aminotransferase, EC 2.6.1.29, 2.6.1.82
   2-Oxoglutarate + Putrescine <-> L-Glutamate + 4-Aminobutanal  (cytosol)